One subsystem of EMBL GEMs Streptomyces albidoflavus NRRL B 1271, a genome-scale metabolic model of Streptomyces albidoflavus NRRL B 1271: 96 reactions and 105 genes.
The model file names no subsystems; reactions are grouped by the subsystem or pathway that their identifiers have in BiGG, VMH, KEGG or MetaCyc, so a group may be only a fragment of its pathway.

reaction | equation | compartment | EC | gene rule | PMID
S-Propane-1,2-diol facilitated transport | (S)-Propane-1,2-diol [extracellular space] <-> (S)-Propane-1,2-diol [cytosol] | several | - | OG330_RS29945 [WP_030305062_1] | -
2hh24dd hydratase | H2O + 2-Hydroxyhepta-2-4-dienedioate -> 2,4-Dihydroxyhept-2-enedioate | cytosol | - | WP_030310402.1 | -
2,4-dihydroxyhept-2-ene-1,7-dioic acid aldolase | 2,4-Dihydroxyhept-2-enedioate -> Pyruvate + Succinic semialdehyde | cytosol | 4.1.2.52 | - | -
Methylisocitrate lyase | Methylisocitrate <-> Pyruvate + Succinate | cytosol | 4.1.3.30 | prpB [WP_008409091_1] | -
3-hydroxycinnamate hydroxylase | 3-hydroxycinnamic acid + H+ + NADH + O2 -> 2,3-dihydroxicinnamic acid + H2O + NAD+ | cytosol | 1.14.13.127 | WP_078842849.1 | -
2,3-dihydroxycinnamate 1,2-dioxygenase | 2,3-dihydroxicinnamic acid + O2 -> H+ + 2-hydroxy-6-ketononatrienedioate | cytosol | 1.13.11.16 | - | -
2-hydroxy-6-ketononotrienedioate hydrolase | H2O + 2-hydroxy-6-ketononatrienedioate -> Fumarate + H+ + 2-Oxopent-4-enoate | cytosol | 3.7.1.14 | WP_010639731.1 or WP_030306904.1 | -
3-(3-hydroxy-phenyl)propionate hydroxylase | 3-(3-hydroxy-phenyl)propionate + H+ + NADH + O2 -> 3-(2,3-Dihydroxyphenyl)propanoate + H2O + NAD+ | cytosol | 1.14.13.127 | WP_078842849.1 | -
2,3-dihydroxypheylpropionate 1,2-dioxygenase | 3-(2,3-Dihydroxyphenyl)propanoate + O2 -> H+ + 2-Hydroxy-6-oxonona-2,4-diene-1,9-dioate | cytosol | 1.13.11.16 | - | -
2-hydroxy-6-ketonona-2,4-dienedioic acid hydrolase | H2O + 2-Hydroxy-6-oxonona-2,4-diene-1,9-dioate -> H+ + 2-Oxopent-4-enoate + Succinate | cytosol | 3.7.1.14 | WP_010639731.1 or WP_030306904.1 | -
5-dehydro-D-gluconate reductase | 5-Dehydro-D-gluconate + H+ + NADPH <-> D-Gluconate + NADP+ | cytosol | 1.1.1.69 | OG330_RS01035 [WP_010640254_1] or WP_030305800.1 or OG330_RS25285 [WP_044474522_1] | -
Gluconokinase | ATP + D-Gluconate -> 6-Phospho-D-gluconate + ADP + H+ | cytosol | 2.7.1.12 | WP_030309414.1 | -
Arbutin 6-phosphate glucohydrolase | Arbutin 6-phosphate + H2O -> D-Glucose 6-phosphate + Hydroquinone | cytosol | 3.2.1.86 | WP_030308902.1 | -
Phosphoglucomutase | D-Glucose 1-phosphate <-> D-Glucose 6-phosphate | cytosol | 5.4.2.5 | OG330_RS27575 [WP_003947099_1] or pgm [WP_030305250_1] or WP_030306129.1 or WP_030308602.1 | -
Alpha,alpha-trehalose-phosphate synthase (UDP-forming) | D-Glucose 6-phosphate + UDPglucose -> H+ + Alpha,alpha'-Trehalose 6-phosphate + UDP | cytosol | 2.4.1.15 | WP_003949952.1 | -
Trehalose-phosphatase | H2O + Alpha,alpha'-Trehalose 6-phosphate -> Phosphate + Trehalose | cytosol | 3.1.3.12 | WP_030308172.1 | -
Maltose trehalose isomerase | Trehalose <-> Maltose | cytosol | 5.4.99.16 | WP_003950950.1 or treS [WP_003950951_1] | -
Amylomaltase (maltotriose) | Maltose + Maltotriose -> D-Glucose + Maltotetraose | cytosol | 2.4.1.25 | WP_030308896.1 | -
Xylose isomerase | D-Glucose <-> D-Fructose | cytosol | 5.3.1.5 | xylA [WP_003952153_1] | -
Hexokinase (D-fructose:ATP) | ATP + D-Fructose -> ADP + D-Fructose 6-phosphate + H+ | cytosol | 2.7.1.4 | WP_003951721.1 or WP_030306054.1 | -
Mannose-6-phosphate isomerase | D-Mannose 6-phosphate <-> D-Fructose 6-phosphate | cytosol | 5.3.1.8 | OG330_RS28400 [WP_003946930_1] or WP_030307999.1 | -
Amylomaltase (maltotetraose) | Maltose + Maltotetraose -> D-Glucose + Maltopentaose | cytosol | 2.4.1.25 | WP_030308896.1 | -
Amylomaltase (maltopentaose) | Maltose + Maltopentaose -> D-Glucose + Maltohexaose | cytosol | 2.4.1.25 | WP_030308896.1 | -
Amylomaltase (maltohexaose) | Maltose + Maltohexaose -> D-Glucose + Maltoheptaose | cytosol | 2.4.1.25 | WP_030308896.1 | -
Maltodextrin glucosidase (maltoheptaose) | H2O + Maltoheptaose -> D-Glucose + Maltohexaose | cytosol | 3.2.1.20 | WP_078842927.1 | -
Maltodextrin glucosidase (maltohexaose) | H2O + Maltohexaose -> D-Glucose + Maltopentaose | cytosol | 3.2.1.20 | WP_078842927.1 | -
Maltodextrin glucosidase (maltopentaose) | H2O + Maltopentaose -> D-Glucose + Maltotetraose | cytosol | 3.2.1.74 | WP_078842927.1 | -
Maltodextrin glucosidase (maltotetraose) | H2O + Maltotetraose -> D-Glucose + Maltotriose | cytosol | - | WP_078842927.1 | -
Maltodextrin glucosidase (maltotriose) | H2O + Maltotriose -> D-Glucose + Maltose | cytosol | 3.2.1.20 | WP_078842927.1 | -
N-acetylmuramate 6-phosphate hydrolase | N-acetylmuramate 6-phosphate + H2O -> N-Acetyl-D-glucosamine 6-phosphate + D-Lactate | cytosol | 4.2.1.126 | WP_037638138.1 | -
N-acetylglucosamine-6-phosphate deacetylase | N-Acetyl-D-glucosamine 6-phosphate + H2O -> Acetate + D-Glucosamine 6-phosphate | cytosol | 3.5.1.25 | WP_003949943.1 | -
Glucosamine-6-phosphate deaminase | D-Glucosamine 6-phosphate + H2O -> D-Fructose 6-phosphate + Ammonium | cytosol | 3.5.99.6 | WP_008415730.1 or nagB [WP_030305069_1] | -
N-acetylmannosamine 6-phosphate epimerase | N-Acetyl-D-mannosamine 6-phosphate <-> N-Acetyl-D-glucosamine 6-phosphate | cytosol | 5.1.3.9 | OG330_RS29880 [WP_030305072_1] | -
N-Acetylneuraminate lyase | N-Acetylneuraminate -> N-Acetyl-D-mannosamine + Pyruvate | cytosol | 4.1.3.3 | OG330_RS29870 [WP_030305076_1] | -
N-acetyl-D-mannosamine kinase | N-Acetyl-D-mannosamine + ATP -> N-Acetyl-D-mannosamine 6-phosphate + ADP + H+ | cytosol | 2.7.1.60 | OG330_RS29875 [WP_030305074_1] | -
Alcohol dehydrogenase (glycerol) | D-Glyceraldehyde + H+ + NADH <-> Glycerol + NAD+ | cytosol | 1.1.1.72 | OG330_RS26740 [WP_030309450_1] | -
Glycerol kinase | ATP + Glycerol -> ADP + Glycerol 3-phosphate + H+ | cytosol | 2.7.1.30 | glpK [WP_003946639_1] or WP_030309193.1 | -
Glycerol-3-phosphatase | Glycerol 3-phosphate + H2O -> Glycerol + Phosphate | cytosol | 3.1.3.21 | WP_030306600.1 | -
Alcohol dehydrogenase (butanol) | NAD+ + Butanol <-> Butanal + H+ + NADH | cytosol | 1.1.1, 1.1.1.- | WP_008405002.1 | -
Aldehyde dehydrogenase (butanal, NAD) | Butanal + H2O + NAD+ -> Butyrate (n-C4:0) + 2 H+ + NADH | cytosol | - | WP_010638418.1 or WP_030310642.1 | -
Aldehyde dehydrogenase (phenylacetaldehyde, NAD) | H2O + NAD+ + Phenylacetaldehyde <-> 2 H+ + NADH + Phenylacetic acid | cytosol | 1.2.1.5 | WP_030307596.1 or WP_030308019.1 | -
Phenylacetate-CoA ligase | ATP + CoA + Phenylacetic acid -> AMP + Phenylacetyl-CoA + Diphosphate | cytosol | 6.2.1.30 | WP_030309938.1 | -
Ring 1,2-phenylacetyl-CoA epoxidase (NADPH) | H+ + NADPH + O2 + Phenylacetyl-CoA -> H2O + NADP+ + Ring 1,2-epoxyphenylacetyl-CoA | cytosol | - | - | -
Ring 1,2-epoxyphenylacetyl-CoA isomerase (oxepin-CoA forming) | Ring 1,2-epoxyphenylacetyl-CoA <-> 2-oxepin-2(3H)-ylideneacetyl-CoA | cytosol | - | WP_008408452.1 | -
Oxepin-CoA hydrolase/ 3-oxo-5,6-dehydrosuberyl-CoA semialdehyde dehydrogenase (NADP+) | 2-oxepin-2(3H)-ylideneacetyl-CoA + 2 H2O + NADP+ -> 3-oxo-5,6-dehydrosuberyl-CoA + 2 H+ + NADPH | cytosol | - | - | -
3-oxo-5,6-dehydrosuberyl-CoA thiolase | 3-oxo-5,6-dehydrosuberyl-CoA + CoA -> 2,3-dehydroadipyl-CoA + Acetyl-CoA | cytosol | 2.3.1.223 | WP_003950198.1 and WP_008408452.1 | -
2,3-dehydroadipyl-CoA hydratase | 2,3-dehydroadipyl-CoA + H2O <-> (3S)-3-Hydroxyadipyl-CoA | cytosol | 4.2.1.17 | OG330_RS04650 [WP_003951578_1] or WP_030309941.1 | -
3-hydroxyadipyl-CoA dehydrogenase (NAD+) | (3S)-3-Hydroxyadipyl-CoA + NAD+ <-> H+ + NADH + 3-Oxoadipyl-CoA | cytosol | 1.1.1.35 | WP_030305639.1 | -
Acetyl-CoA:hexanoate-CoA transferase | Acetyl-CoA + Hexanoate (n-C6:0) -> Acetate + Hexanoyl-CoA (n-C6:0CoA) | cytosol | 2.8.3.8 | - | -
Allantoate amidohydrolase | Allantoate + 2 H+ + 2 H2O -> CO2 + 2 Ammonium + (-)-Ureidoglycolate | cytosol | 3.5.3.9 | OG330_RS10860 [WP_008417668_1] | -
L-arabinose isomerase | L-Arabinose <-> L-Ribulose | cytosol | 5.3.1.4 | araA [WP_008405064_1] | -
L-ribulokinase (L-ribulose) | ATP + L-Ribulose -> ADP + H+ + L-Ribulose 5-phosphate | cytosol | 2.7.1.16 | WP_030306883.1 | -
L-ribulose-phosphate 4-epimerase | L-Ribulose 5-phosphate <-> D-Xylulose 5-phosphate | cytosol | 5.1.3.4 | WP_003949062.1 | -
Arginine deiminase | L-Arginine + H2O -> L-Citrulline + Ammonium | cytosol | 3.5.3.6 | WP_003947768.1 or WP_030307328.1 or WP_030307346.1 | -
L-ascorbate 6-phosphate lactonase | L-ascorbate-6-phosphate + H2O -> 3-keto-L-gulonate-6-phosphate + H+ | cytosol | 3.1.1.- | OG330_RS02290 [WP_008414654_1] | -
3-keto-L-gulonate 6-phosphate decarboxylase | 3-keto-L-gulonate-6-phosphate + H+ -> CO2 + L-Xylulose 5-phosphate | cytosol | 4.1.1.85 | - | -
L-xylulose 5-phosphate 3-epimerase | L-Xylulose 5-phosphate -> L-Ribulose 5-phosphate | cytosol | 5.1.3.22 | WP_003949062.1 or OG330_RS02940 [WP_030307575_1] | -
6-phospho-beta-glucosidase | H2O + 6pgg c -> D-Glucose 6-phosphate + D-Glucose | cytosol | - | WP_030308902.1 | -
3,5-cyclic-nucleotide phosphodiesterase | H2O + Cyclic diguanosine monophosphate -> H+ + 5-Phosphoguanylyl(3->5)guanosine | cytosol | - | OG330_RS30765 [WP_003946473_1] or OG330_RS06535 [WP_003951225_1] or OG330_RS29425 [WP_018471071_1] or OG330_RS00075 [WP_030305700_1] | -
Diacetylchitobiose-6-phosphate hydrolase | Diacetylchitobiose-6-phosphate + H2O -> N-Acetyl-D-glucosamine + N-Acetyl-D-glucosamine 6-phosphate | cytosol | - | WP_030306460.1 | -
2-dehydro-3-deoxygluconokinase | 2-Dehydro-3-deoxy-D-gluconate + ATP -> 2-Dehydro-3-deoxy-D-gluconate 6-phosphate + ADP + H+ | cytosol | 2.7.1.45 | OG330_RS00130 [WP_030305723_1] | -
Deoxyribokinase | ATP + Deoxyribose -> 2-Deoxy-D-ribose 5-phosphate + ADP + H+ | cytosol | 2.7.1.15 | OG330_RS02865 [WP_003951980_1] | -
Deoxyribose-phosphate aldolase | 2-Deoxy-D-ribose 5-phosphate -> Acetaldehyde + Glyceraldehyde 3-phosphate | cytosol | 4.1.2.4 | deoC [WP_030304729_1] | -
Aldehyde dehydrogenase (acetaldehyde, NAD) | Acetaldehyde + H2O + NAD+ -> Acetate + 2 H+ + NADH | cytosol | 1.2.1.5 | paaN [WP_003950199_1] or WP_010638418.1 or WP_030307596.1 or WP_030310642.1 or WP_037638413.1 | -
D(-)-tartrate dehydratase | D-tartrate -> H2O + Oxaloacetate | cytosol | 4.2.1.81 | OG330_RS21710 [WP_008414126_1] | -
2-methylcitrate synthase | H2O + Oxaloacetate + Propanoyl-CoA -> 2-Methylcitrate + CoA + H+ | cytosol | 2.3.3.5 | - | -
2-methylcitrate dehydratase | 2-Methylcitrate -> Cis-2-Methylaconitate + H2O | cytosol | 4.2.1.79 | WP_008409092.1 | -
2-methylisocitrate dehydratase | Cis-2-Methylaconitate + H2O <-> Methylisocitrate | cytosol | 4.2.1.99 | - | -
Beta-fructofuranosidase | H2O + Sucrose 6-phosphate -> D-Fructose + D-Glucose 6-phosphate | cytosol | 3.2.1.26 | WP_030305505.1 | -
Formyl-CoA Transferase | Formyl-CoA + Oxalate <-> Formate + Oxalyl-CoA | cytosol | 2.8.3.16 | WP_030306622.1 or WP_030307700.1 or WP_030309897.1 | -
Fructose-1-phosphate kinase | ATP + D-Fructose 1-phosphate -> ADP + D-Fructose 1,6-bisphosphate + H+ | cytosol | 2.7.1.56 | WP_030306018.1 or WP_030308197.1 | -
Aldose-1-epimerase | Beta D-Galactose -> D-Galactose | periplasm | 5.1.3.3 | WP_003952076.1 or OG330_RS09420 [WP_030308966_1] | -
A-galactosidase (melibiose) | H2O + Melibiose -> D-Galactose + D-Glucose | cytosol | 3.2.1.22 | WP_078842927.1 | -
Galactokinase | ATP + D-Galactose <-> ADP + Alpha-D-Galactose 1-phosphate + H+ | cytosol | 2.7.1.6 | galK [WP_030310087_1] | -
Hydroxypyruvate isomerase | Hydroxypyruvate <-> 2-Hydroxy-3-oxopropanoate | cytosol | 5.3.1.22 | WP_030305481.1 | -
Tartronate semialdehyde reductase | 2-Hydroxy-3-oxopropanoate + H+ + NADH <-> (R)-Glycerate + NAD+ | cytosol | 1.1.1.60 | WP_030305479.1 | -
Hydroxypyruvate reductase (NADH) | H+ + Hydroxypyruvate + NADH -> (R)-Glycerate + NAD+ | cytosol | 1.1.1.81 | WP_030307859.1 | -
Lactaldehyde dehydrogenase | H2O + L-Lactaldehyde + NAD+ -> 2 H+ + L-Lactate + NADH | cytosol | 1.2.1.22 | WP_008405002.1 or WP_010638418.1 or OG330_RS26740 [WP_030309450_1] or WP_030310642.1 | -
Methylmalonyl-CoA mutase | Succinyl-CoA -> (S)-Methylmalonyl-CoA | cytosol | - | WP_026235110.1 | -
Methylmalonyl-CoA epimerase | (R)-Methylmalonyl-CoA <-> (S)-Methylmalonyl-CoA | cytosol | 5.1.99.1 | mce [WP_003950906_1] or WP_030307648.1 | -
Methylmalonyl-CoA mutase | Succinyl-CoA -> (R)-Methylmalonyl-CoA | cytosol | 5.4.99.2 | WP_026235110.1 or (icmB [WP_003948512_1] and WP_008407930.1) or (scpA [WP_030306743_1] and WP_030306745.1) | -
Phosphoglycolate phosphatase | 2-Phosphoglycolate + H2O -> Glycolate + Phosphate | cytosol | 3.1.3.18 | OG330_RS29290 [WP_003946753_1] or OG330_RS27010 [WP_003947214_1] | -
Glycolate oxidase | Glycolate + Ubiquinone-8 -> Glyoxylate + Ubiquinol-8 | cytosol | - | WP_015507173.1 | -
Glycolate oxidase | Glycolate + Menaquinone 8 -> Glyoxylate + Menaquinol 8 | cytosol | - | WP_015507173.1 | -
Glycolate oxidase | 2-Demethylmenaquinone 8 + Glycolate -> 2-Demethylmenaquinol 8 + Glyoxylate | cytosol | - | WP_015507173.1 | -
Phosphomannomutase | D-Mannose 1-phosphate <-> D-Mannose 6-phosphate | cytosol | 5.4.2.8 | OG330_RS28400 [WP_003946930_1] or glmM [WP_010638815_1] or WP_015507215.1 or WP_030304726.1 | -
Mannose 6-phosphate phosphatase | H2O + D-Mannose 6-phosphate -> D-Mannose + Phosphate | cytosol | - | WP_030310390.1 | -
Hexokinase (D-mannose:ATP) | ATP + D-Mannose -> ADP + H+ + D-Mannose 6-phosphate | cytosol | 2.7.1.7 | WP_030306054.1 | -
Phosphate acetyltransferase | Phosphate + Propanoyl-CoA -> CoA + Propanoyl phosphate | cytosol | 2.3.1.8 | WP_030306405.1 | -
Propionate kinase | ADP + Propanoyl phosphate <-> ATP + Propionate (n-C3:0) | cytosol | 2.7.2.15 | WP_030306402.1 or WP_030308172.1 | -
Ribokinase | ATP + D-Ribose -> ADP + H+ + Alpha-D-Ribose 5-phosphate | cytosol | 2.7.1.15 | OG330_RS02865 [WP_003951980_1] or WP_030306461.1 or WP_030309899.1 | -
Sucrose hydrolyzing enzyme | H2O + Sucrose -> D-Fructose + D-Glucose | cytosol | 3.2.1.48 | WP_030305505.1 | -
UDPglucose 4-epimerase | UDPglucose <-> UDPgalactose | cytosol | 5.1.3.2 | galE [WP_003950277_1] or WP_008409892.1 or OG330_RS18530 [WP_026048082_1] or WP_030306539.1 or WP_030308223.1 | -
3-methyl-2-oxopentanoate dehydrogenase (ferredoxin) | (S)-3-Methyl-2-oxopentanoate + CoA + Ferredoxin (oxidized form 4:2) <-> CO2 + H+ + 2-Methylbutanoyl-CoA + Ferredoxin (reduced form 4:2) | cytosol | - | - | -
Xylose isomerase | D-Xylose <-> D-Xylulose | cytosol | 5.3.1.5 | xylA [WP_003952153_1] | -
Xylulokinase | ATP + D-Xylulose -> ADP + H+ + D-Xylulose 5-phosphate | cytosol | 2.7.1.17 | xylB [WP_030309124_1] | -

Genes: OG330_RS29945, WP_030310402.1, WP_078842849.1, OG330_RS01035, WP_030305800.1, OG330_RS25285, WP_030308902.1, WP_037638138.1, OG330_RS29870, WP_003949943.1, OG330_RS26740, WP_008405002.1, WP_030307596.1, WP_030308019.1, paaN, WP_010638418.1, WP_030310642.1, WP_037638413.1, OG330_RS10860, WP_030308896.1, OG330_RS29880, OG330_RS29875, araA, WP_003947768.1, WP_030307328.1, WP_030307346.1, OG330_RS02290, OG330_RS30765, OG330_RS06535, OG330_RS29425, OG330_RS00075, WP_030306460.1, OG330_RS00130, OG330_RS04650, WP_030309941.1, OG330_RS02865, deoC, OG330_RS21710, WP_030305505.1, WP_030306622.1, WP_030307700.1, WP_030309897.1, WP_030306018.1, WP_030308197.1, WP_030306600.1, WP_008415730.1, nagB, galK, WP_003952076.1, OG330_RS09420, WP_078842927.1, WP_015507173.1, glpK, WP_030309193.1, WP_030309414.1, WP_030305639.1, WP_030306054.1, WP_003951721.1, WP_010639731.1, WP_030306904.1, WP_030305481.1, WP_030307859.1, OG330_RS28400, WP_030307999.1, WP_008409092.1, prpB, mce, WP_030307648.1, WP_026235110.1, icmB, WP_008407930.1, scpA, WP_030306745.1, WP_030310390.1, WP_003950950.1, treS, WP_003950198.1, WP_008408452.1, WP_030309938.1, OG330_RS29290, OG330_RS27010, OG330_RS27575, pgm, WP_030306129.1, WP_030308602.1, glmM, WP_015507215.1, WP_030304726.1, WP_030306402.1, WP_030308172.1, WP_030306405.1, WP_030306461.1, WP_030309899.1, WP_030306883.1, WP_003949062.1, WP_003949952.1, WP_030305479.1, galE, WP_008409892.1, OG330_RS18530, WP_030306539.1, WP_030308223.1, OG330_RS02940, xylA, xylB

Subsystem: Alternate Carbon Metabolism